Pathway: Glutathione metabolism - Bordetella bronchiseptica S798
KEGG pathway bbx00480
Organism: Bordetella bronchiseptica S798 (Prokaryotes > Bacteria > Betaproteobacteria > Bordetella)
Projected from a reference pathway through KEGG orthologs, so not all of it need apply to this organism.
Class: Metabolism > Metabolism of other amino acids

## Glutathione biosynthesis, glutamate => glutathione (module M00118, complete in this genome)
(1) L-Glutamate => gamma-L-Glutamyl-L-cysteine. ATP + L-Glutamate + L-Cysteine <=> ADP + Orthophosphate + gamma-L-Glutamyl-L-cysteine (R00894, EC 6.3.2.2). Catalysed by glutamate---cysteine ligase: gshA (BBS798_4337); glutamate---cysteine ligase / carboxylate-amine ligase: BBS798_0284.
(2) gamma-L-Glutamyl-L-cysteine => Glutathione. ATP + gamma-L-Glutamyl-L-cysteine + Glycine <=> ADP + Orthophosphate + Glutathione (R00497, EC 6.3.2.3). Catalysed by glutathione synthase: gshB (BBS798_2051).

## Further reactions
  5-Oxoproline => L-Glutamate. ATP + 5-Oxoproline + 2 H2O <=> ADP + Orthophosphate + L-Glutamate (R00251, EC 3.5.2.9). Catalysed by 5-oxoprolinase (ATP-hydrolysing): oplaH (BBS798_2807); 5-oxoprolinase (ATP-hydrolysing) subunit A: BBS798_4256, BBS798_4502.
  NADPH + Glutathione disulfide => NADP+ + Glutathione. 2 Glutathione + NADP+ <=> Glutathione disulfide + NADPH + H+ (R00115, EC 1.8.1.7). Catalysed by glutathione reductase (NADPH): gor (BBS798_2263).
  Glutathione => Glutathione disulfide. Hydrogen peroxide + 2 Glutathione <=> Glutathione disulfide + 2 H2O (R00274, EC 1.11.1.9). Catalysed by glutathione peroxidase: BBS798_2716.
  Glutathione => Cys-Gly + L-Glutamate. Glutathione + H2O <=> Cys-Gly + L-Glutamate (R00494, EC 3.4.19.13). Catalysed by gamma-glutamyltranspeptidase / glutathione hydrolase: BBS798_1557, BBS798_2347, BBS798_3757, ggt (BBS798_3843), BBS798_4001, BBS798_4021.
  Cys-Gly => Glycine + L-Cysteine. Cys-Gly + H2O <=> L-Cysteine + Glycine (R00899, EC 3.4.11.1, 3.4.11.2). Catalysed by leucyl aminopeptidase: pepA (BBS798_3516); aminopeptidase N: pepN (BBS798_1831).
  Glutathione + L-Amino acid => (5-L-Glutamyl)-L-amino acid + Cys-Gly. Glutathione + L-Amino acid <=> Cys-Gly + (5-L-Glutamyl)-L-amino acid (R01262, EC 2.3.2.2). Catalysed by gamma-glutamyltranspeptidase / glutathione hydrolase: BBS798_1557, BBS798_2347, BBS798_3757, ggt, BBS798_4001, BBS798_4021.
  RX + Glutathione => R-S-Glutathione. RX + Glutathione <=> Halide + R-S-Glutathione (R03522, EC 2.5.1.18). Catalysed by glutathione S-transferase: BBS798_0074, BBS798_0439, BBS798_0495, gst (BBS798_0651), BBS798_1349, BBS798_1853, gst (BBS798_2574), gst (BBS798_2732).
  R-S-Glutathione => R-S-Cysteinylglycine + L-Glutamate. R-S-Glutathione + H2O <=> R-S-Cysteinylglycine + L-Glutamate (R03916, EC 2.3.2.2). Catalysed by gamma-glutamyltranspeptidase / glutathione hydrolase: BBS798_1557, BBS798_2347, BBS798_3757, ggt, BBS798_4001, BBS798_4021.
  R-S-Cysteinylglycine => S-Substituted L-cysteine + Glycine. R-S-Cysteinylglycine + H2O <=> S-Substituted L-cysteine + Glycine (R04951, EC 3.4.11.1, 3.4.11.2). Catalysed by leucyl aminopeptidase: pepA; aminopeptidase N: pepN.
  Glutathione <=> Cys-Gly + 5-Oxoproline (R11861, EC 4.3.2.7). Catalysed by glutathione-specific gamma-glutamylcyclotransferase: BBS798_3834, BBS798_3960.
  Glutathione => Glutathione disulfide. 2 Glutathione + ROOH <=> Glutathione disulfide + H2O + ROH (R12578, EC 1.11.1.27). Catalysed by glutathione-dependent peroxiredoxin: BBS798_2841; glutaredoxin/glutathione-dependent peroxiredoxin: BBS798_1296.
  NADP+ => NADPH. Isocitrate + NADP+ <=> 2-Oxoglutarate + CO2 + NADPH + H+ (R00267, EC 1.1.1.42). Catalysed by isocitrate dehydrogenase: icd (BBS798_3704).
  Putrescine => Spermidine. S-Adenosylmethioninamine + Putrescine <=> 5'-Methylthioadenosine + Spermidine (R01920, EC 2.5.1.16). Catalysed by spermidine synthase: BBS798_2567.
  Cadaverine => Aminopropylcadaverine. S-Adenosylmethioninamine + Cadaverine <=> 5'-Methylthioadenosine + Aminopropylcadaverine (R08359, EC 2.5.1.16). Catalysed by spermidine synthase: BBS798_2567.

## Modules complete in this genome
  Glutathione biosynthesis, glutamate => glutathione (M00118)
